MapMan bin: Cell cycle > organelle machineries > DNA replication > genome stability maintenance > MSH1 factor
Species: Arabidopsis thaliana
Database: MapMan bin assignment (Mercator4 X4, Ensembl Plants 39)
Identifier: 13.5.1.8.4
Parent bin: Cell cycle > organelle machineries > DNA replication > genome stability maintenance

Genes assigned to this bin (1):
- MSH1 (MUTL protein homolog 1)
